Target: Ica1
Organism: Mus musculus (translated from human by orthology)
Identifier: P97411
Protein name: Islet cell autoantigen 1

Regulation collected from pathway and interaction resources:
Aire (Autoimmune regulator) represses transcription of Ica1 [ExTRI, SIGNOR; PMID 22447927]
E2f4 (Transcription factor E2F4) regulates transcription of Ica1 [HTRIdb; PMID 17531812]
Foxp3 (Forkhead box protein P3) regulates transcription of Ica1 [HTRIdb; PMID 20554955]